EMBL GEMs Dietzia timorensis ID05 A0528: Oxidative Phosphorylation
Organism: Dietzia timorensis ID05 A0528
15 reactions and 32 genes.
The model file names no subsystems; reactions are grouped by the subsystem or pathway that their identifiers have in BiGG, VMH, KEGG or MetaCyc, so a group may be only a fragment of its pathway.

- 2 H+ [cytosol] + 0.5 O2 [cytosol] + Ubiquinol-8 [cytosol] => H2O [cytosol] + Ubiquinone-8 [cytosol] + 2 H+ [extracellular space]. Cytochrome oxidase bd (ubiquinol-8: 2 protons), encoded by WP_067478230.1 and WP_075845068.1 and WP_082908736.1 and WP_083657681.1.
- Ubiquinone-8 [cytosol] + D-Glucose [periplasm] + H2O [periplasm] => Ubiquinol-8 [cytosol] + D-Gluconate [periplasm] + H+ [periplasm]. Glucose dehydrogenase (ubiquinone-8 as acceptor) (periplasm), encoded by WP_082908612.1.
- L-Lactate + Ubiquinone-8 => Pyruvate + Ubiquinol-8 in the cytosol. L-Lactate dehydrogenase (ubiquinone) (EC 1.1.2.3), encoded by WP_067475694.1 or (WP_067474619.1 and WP_067474705.1 and WP_067474707.1).
- H2O + Pyruvate + Ubiquinone-8 => Acetate + CO2 + Ubiquinol-8 in the cytosol. Pyruvate oxidase, encoded by WP_067475853.1.
- L-Lactate + Menaquinone 8 => Menaquinol 8 + Pyruvate in the cytosol. L-Lactate dehydrogenase (menaquinone) (EC 1.1.2.3), encoded by WP_067475694.1 or (WP_067474619.1 and WP_067474705.1 and WP_067474707.1).
- H+ + Menaquinone 8 + NADH => Menaquinol 8 + NAD+ in the cytosol. NADH dehydrogenase (menaquinone-8 & 0 protons), encoded by WP_067478826.1.
- H+ + NADH + Ubiquinone-8 => NAD+ + Ubiquinol-8 in the cytosol. NADH dehydrogenase (ubiquinone-8 ), encoded by WP_067471277.1 or WP_067478826.1 or WP_082908257.1.
- 2-Demethylmenaquinone 8 + H+ + NADH => 2-Demethylmenaquinol 8 + NAD+ in the cytosol. NADH dehydrogenase (demethylmenaquinone-8 & 0 protons), encoded by WP_067478826.1.
- H+ + NADPH + Ubiquinone-8 => NADP+ + Ubiquinol-8 in the cytosol. NADPH Quinone Reductase (Ubiquinone-8), encoded by WP_067471089.1.
- NAD+ + NADPH => NADH + NADP+ in the cytosol. NAD transhydrogenase (EC 1.6.1.3), encoded by WP_067473670.1 and WP_067473833.1 and WP_082908449.1.
- 5 H+ + 3 NADH + Nitrite => 2 H2O + 3 NAD+ + Ammonium in the cytosol. Nitrite Reductase (NADH) (EC 1.7.1.4), encoded by WP_067475634.1 and WP_067475637.1 and WP_067478134.1.
- H+ + NADPH + Ubiquinone => NADP+ + Ubiquinol in the cytosol. QRr, encoded by WP_067476104.1.
- H+ + NADPH + Oxidized thioredoxin => NADP+ + Reduced thioredoxin in the cytosol. Thioredoxin reductase (NADPH) (EC 1.8.1.9), encoded by WP_067472740.1 or WP_067476116.1 or WP_075845117.1 or WP_082908496.1.
- 2 H+ [cytosol] + 2 Ferricytochrome c [cytosol] + Ubiquinol [cytosol] => 2 H+ [extracellular space] + 2 Ferrocytochrome c C42H53FeN8O6S2 [cytosol] + Ubiquinone [cytosol]. CYO1a, encoded by WP_067473214.1 and WP_067473217.1 and WP_067473220.1.
- 0.5 O2 + 2 Ferrocytochrome c C42H53FeN8O6S2 => H2O + 2 Ferricytochrome c in the cytosol. CYO1b, encoded by WP_067473232.1 and WP_067473397.1 and WP_067474981.1 and WP_082908279.1.

Genes: WP_067473214.1, WP_067473217.1, WP_067473220.1, WP_067473232.1, WP_067473397.1, WP_067474981.1, WP_082908279.1, WP_067478230.1, WP_075845068.1, WP_082908736.1, WP_083657681.1, WP_082908612.1, WP_067475694.1, WP_067474619.1, WP_067474705.1, WP_067474707.1, WP_067478826.1, WP_067471277.1, WP_082908257.1, WP_067471089.1, WP_067473670.1, WP_067473833.1, WP_082908449.1, WP_067475634.1, WP_067475637.1, WP_067478134.1, WP_067475853.1, WP_067476104.1, WP_067472740.1, WP_067476116.1, WP_075845117.1, WP_082908496.1